Pathway: Cysteine and methionine metabolism - Streptomyces dengpaensis
KEGG pathway sdx00270
Organism: Streptomyces dengpaensis (Prokaryotes > Bacteria > Actinomycetota > Streptomyces)
Derived from the reference map by orthology, which does not show that the pathway is active here.
Class: Metabolism > Amino acid metabolism

## Methionine degradation (module M00035, complete in this genome)
Step 1: L-Methionine => S-Adenosyl-L-methionine. Orthophosphate + Diphosphate + S-Adenosyl-L-methionine <=> ATP + L-Methionine + H2O (R00177, EC 2.5.1.6). Catalysed by S-adenosylmethionine synthetase: C4B68_06915, C4B68_33525.
Step 2: S-Adenosyl-L-methionine => S-Adenosyl-L-homocysteine. S-Adenosyl-L-methionine + DNA cytosine <=> S-Adenosyl-L-homocysteine + 5-Methylcytosine in DNA (R04858, EC 2.1.1.37). Catalysed by DNA (cytosine-5)-methyltransferase 1: C4B68_07860.
Step 3: S-Adenosyl-L-homocysteine => L-Homocysteine. S-Adenosyl-L-homocysteine + H2O <=> Adenosine + L-Homocysteine (R00192, EC 3.13.2.1). Catalysed by adenosylhomocysteinase: C4B68_24160.
Step 4: L-Serine + L-Homocysteine => L-Cystathionine. L-Serine + L-Homocysteine <=> L-Cystathionine + H2O (R01290, EC 4.2.1.22). Catalysed by cystathionine beta-synthase: C4B68_23850, C4B68_36865.

## Methionine biosynthesis, aspartate => homoserine => methionine (module M00017, partly present)
Step 1: L-Aspartate => 4-Phospho-L-aspartate. ATP + L-Aspartate <=> ADP + 4-Phospho-L-aspartate (R00480, EC 2.7.2.4). Catalysed by aspartate kinase: C4B68_18470.
Step 2: 4-Phospho-L-aspartate => L-Aspartate 4-semialdehyde. L-Aspartate 4-semialdehyde + Orthophosphate + NADP+ <=> 4-Phospho-L-aspartate + NADPH + H+ (R02291, EC 1.2.1.11). Catalysed by aspartate-semialdehyde dehydrogenase: C4B68_18465, C4B68_26500.
Step 3: L-Aspartate 4-semialdehyde <=> L-Homoserine. L-Homoserine + NAD+ <=> L-Aspartate 4-semialdehyde + NADH + H+ (R01773, EC 1.1.1.3). Catalysed by homoserine dehydrogenase: C4B68_12535. Alternatively: L-Homoserine + NADP+ <=> L-Aspartate 4-semialdehyde + NADPH + H+ (R01775, EC 1.1.1.3). Catalysed by homoserine dehydrogenase: C4B68_12535.
Step 4: L-Homoserine <=> O-Succinyl-L-homoserine. Reaction R01777. No gene is listed for this step.
Step 5: O-Succinyl-L-homoserine => L-Cystathionine. O-Succinyl-L-homoserine + L-Cysteine <=> L-Cystathionine + Succinate (R03260, EC 2.5.1.48). Catalysed by cystathionine gamma-synthase: C4B68_14750.
Step 6: From the product of step 3: L-Homoserine => O-Phospho-L-homoserine. ATP + L-Homoserine <=> ADP + O-Phospho-L-homoserine (R01771, EC 2.7.1.39). Catalysed by homoserine kinase: C4B68_12525.
Step 7: O-Phospho-L-homoserine => L-Cystathionine. Reaction R13363. No gene is listed for this step.
Step 8: L-Cystathionine => L-Homocysteine. Reaction R01286. No gene is listed for this step.
Step 9: L-Homocysteine => L-Methionine. 5-Methyltetrahydrofolate + L-Homocysteine <=> Tetrahydrofolate + L-Methionine (R00946, EC 2.1.1.13). Catalysed by 5-methyltetrahydrofolate--homocysteine methyltransferase: metH (C4B68_32390).

## Further reactions
* S-Adenosylmethioninamine => 5'-Methylthioadenosine. S-Adenosylmethioninamine + Putrescine <=> 5'-Methylthioadenosine + Spermidine (R01920, EC 2.5.1.16). Catalysed by spermidine synthase: C4B68_18615.
* 5'-Methylthioadenosine => S-Methyl-5-thio-D-ribose 1-phosphate. 5'-Methylthioadenosine + Orthophosphate <=> Adenine + S-Methyl-5-thio-D-ribose 1-phosphate (R01402, EC 2.4.2.28). Catalysed by 5'-methylthioadenosine phosphorylase: C4B68_23190; purine-nucleoside/S-methyl-5'-thioadenosine phosphorylase / adenosine deaminase: pgeF (C4B68_29765).
* S-Methyl-5-thio-D-ribose 1-phosphate <=> S-Methyl-5-thio-D-ribulose 1-phosphate (R04420, EC 5.3.1.23). Catalysed by methylthioribose-1-phosphate isomerase: mtnA (C4B68_24225).
* L-Cystathionine <=> L-Cysteine. L-Cystathionine + H2O <=> L-Cysteine + Ammonia + 2-Oxobutanoate (R01001, EC 4.4.1.1). Catalysed by cystathionine gamma-lyase: C4B68_20235.
* L-Methionine => Methanethiol. L-Methionine + H2O <=> Methanethiol + Ammonia + 2-Oxobutanoate (R00654, EC 4.4.1.11). Catalysed by methionine-gamma-lyase: C4B68_35105.
* L-Homocysteine => L-Methionine. S-Methyl-L-methionine + L-Homocysteine <=> 2 L-Methionine (R11063, EC 2.1.1.10). Catalysed by homocysteine S-methyltransferase: C4B68_08890.
* O-Acetyl-L-homoserine => L-Homocysteine. O-Acetyl-L-homoserine + Thiosulfate + Thioredoxin + H+ <=> L-Homocysteine + Sulfite + Thioredoxin disulfide + Acetate (R02026). Catalysed by cystathionine gamma-synthase: C4B68_14750.
* O-Acetyl-L-homoserine => L-Cystathionine. O-Acetyl-L-homoserine + L-Cysteine <=> L-Cystathionine + Acetate (R03217, EC 2.5.1.48). Catalysed by cystathionine gamma-synthase: C4B68_14750.
* O-Succinyl-L-homoserine => 2-Oxobutanoate. O-Succinyl-L-homoserine + H2O <=> 2-Oxobutanoate + Succinate + Ammonia (R00999, EC 2.5.1.48). Catalysed by cystathionine gamma-synthase: C4B68_14750.
* 2-Oxobutanoate <=> (S)-2-Aminobutanoate. (S)-2-Aminobutanoate + 2-Oxoglutarate <=> 2-Oxobutanoate + L-Glutamate (R10991, EC 2.6.1.42). Catalysed by branched-chain amino acid aminotransferase: C4B68_11615, C4B68_33175.
* (S)-2-Aminobutanoate => gamma-L-Glutamyl-L-2-aminobutyrate. ATP + L-Glutamate + (S)-2-Aminobutanoate <=> ADP + Orthophosphate + gamma-L-Glutamyl-L-2-aminobutyrate (R10993, EC 6.3.2.2). Catalysed by glutamate---cysteine ligase: egtA (C4B68_03745).
* O-Succinyl-L-homoserine => L-Homocysteine. O-Succinyl-L-homoserine + Hydrogen sulfide <=> L-Homocysteine + Succinate (R01288, EC 2.5.1.48). Catalysed by cystathionine gamma-synthase: C4B68_14750.
* L-Cysteine <=> Pyruvate. L-Cysteine + H2O <=> Hydrogen sulfide + Pyruvate + Ammonia (R00782, EC 4.4.1.1, 4.4.1.28). Catalysed by cystathionine gamma-lyase: C4B68_20235; L-cysteine desulfidase: C4B68_36270.
* 3-Sulfino-L-alanine => 3-Sulfinylpyruvate. 3-Sulfino-L-alanine + 2-Oxoglutarate <=> 3-Sulfinylpyruvate + L-Glutamate (R02619, EC 2.6.1.1). Catalysed by aspartate aminotransferase: C4B68_16355.
* Mercaptopyruvate => Pyruvate. Mercaptopyruvate + Thioredoxin <=> Hydrogen sulfide + Pyruvate + Thioredoxin disulfide (R03105, EC 2.8.1.2). Catalysed by thiosulfate/3-mercaptopyruvate sulfurtransferase: C4B68_09990, C4B68_21780.
* L-Cysteine <=> Mercaptopyruvate. L-Cysteine + 2-Oxoglutarate <=> Mercaptopyruvate + Glutamate (R00896, EC 2.6.1.1). Catalysed by aspartate aminotransferase: C4B68_16355.
* L-Cysteate <=> 3-Sulfopyruvate. L-Cysteate + 2-Oxoglutarate <=> 3-Sulfopyruvate + L-Glutamate (R02433, EC 2.6.1.1). Catalysed by aspartate aminotransferase: C4B68_16355.
* L-Cystine => Thiocysteine. L-Cystine + H2O <=> Pyruvate + Ammonia + Thiocysteine (R02408, EC 4.4.1.1). Catalysed by cystathionine gamma-lyase: C4B68_20235.
* L-Serine => Dehydroalanine. L-Serine <=> Dehydroalanine + H2O (R00590, EC 4.3.1.17). Catalysed by L-serine dehydratase: C4B68_11880.
* O-Phospho-L-serine <=> 3-Phosphonooxypyruvate. O-Phospho-L-serine + 2-Oxoglutarate <=> 3-Phosphonooxypyruvate + L-Glutamate (R04173, EC 2.6.1.52). Catalysed by phosphoserine aminotransferase: serC (C4B68_22515).
* 3-Phosphonooxypyruvate <=> 3-Phospho-D-glycerate. 3-Phospho-D-glycerate + NAD+ <=> 3-Phosphonooxypyruvate + NADH + H+ (R01513, EC 1.1.1.95). Catalysed by D-3-phosphoglycerate dehydrogenase / 2-oxoglutarate reductase: C4B68_11665.
* (2R)-3-Sulfolactate <=> 3-Sulfopyruvate. (2R)-3-Sulfolactate + NAD+ <=> 3-Sulfopyruvate + NADH + H+ (R07136, EC 1.1.1.37). Catalysed by malate dehydrogenase: C4B68_15530.

## Modules complete in this genome
* Methionine degradation (M00035)
* Cysteine biosynthesis, homocysteine + serine => cysteine (M00338)
